Glycerophospholipid metabolism in Stenoxybacter acetivorans DSM 19021 (part 1 of 2)
Subsystem of EMBL GEMs Stenoxybacter acetivorans DSM 19021, a genome-scale metabolic model of Stenoxybacter acetivorans DSM 19021. It holds 167 reactions and 19 genes.
The model file names no subsystems; reactions are grouped by the subsystem or pathway that their identifiers have in BiGG, VMH, KEGG or MetaCyc, so a group may be only a fragment of its pathway.

1. 2-acyl-glycerophospho-ethanolamine acyltransferase (n-C12:0) (2AGPEAT120)
   2-Acyl-sn-glycero-3-phosphoethanolamine (n-C12:0) + ATP + Dodecanoate (n-C12:0) => AMP + Phosphatidylethanolamine (didodecanoyl, n-C12:0) + Diphosphate  (cytosol)
   Genes: WP_051940421.1

2. 2-acyl-glycerophospho-ethanolamine acyltransferase (n-C14:0) (2AGPEAT140)
   2-Acyl-sn-glycero-3-phosphoethanolamine (n-C14:0) + ATP + Tetradecanoate (n-C14:0) => AMP + Phosphatidylethanolamine (ditetradecanoyl, n-C14:0) + Diphosphate  (cytosol)
   Genes: WP_051940421.1

3. 2-acyl-glycerophospho-ethanolamine acyltransferase (n-C14:1) (2AGPEAT141)
   2-Acyl-sn-glycero-3-phosphoethanolamine (n-C14:1) + ATP + Tetradecenoate (n-C14:1) => AMP + Phosphatidylethanolamine (ditetradec-7-enoyl, n-C14:1) + Diphosphate  (cytosol)
   Genes: WP_051940421.1

4. 2-acyl-glycerophospho-ethanolamine acyltransferase (n-C16:0) (2AGPEAT160), EC 2.3.1.40
   2-Acyl-sn-glycero-3-phosphoethanolamine (n-C16:0) + ATP + Hexadecanoate (n-C16:0) => AMP + Phosphatidylethanolamine (dihexadecanoyl, n-C16:0) + Diphosphate  (cytosol)
   Genes: WP_051940421.1

5. 2-acyl-glycerophospho-ethanolamine acyltransferase (n-C16:1) (2AGPEAT161)
   2-Acyl-sn-glycero-3-phosphoethanolamine (n-C16:1) + ATP + Hexadecenoate (n-C16:1) => AMP + Phosphatidylethanolamine (dihexadec-9enoyl, n-C16:1) + Diphosphate  (cytosol)
   Genes: WP_051940421.1

6. 2-acyl-glycerophospho-ethanolamine acyltransferase (n-C18:0) (2AGPEAT180), EC 2.3.1.40
   2-Acyl-sn-glycero-3-phosphoethanolamine (n-C18:0) + ATP + Octadecanoate (n-C18:0) => AMP + Phosphatidylethanolamine (dioctadecanoyl, n-C18:0) + Diphosphate  (cytosol)
   Genes: WP_051940421.1

7. 2-acyl-glycerophospho-ethanolamine acyltransferase (n-C18:1) (2AGPEAT181)
   2-Acyl-sn-glycero-3-phosphoethanolamine (n-C18:1) + ATP + Octadecenoate (n-C18:1) => AMP + Phosphatidylethanolamine (dioctadec-11-enoyl, n-C18:1) + Diphosphate  (cytosol)
   Genes: WP_051940421.1

8. 2-acyl-glycerophospho-glycerol acyltransferase (n-C12:0) (2AGPGAT120)
   2-Acyl-sn-glycero-3-phosphoglycerol (n-C12:0) + ATP + Dodecanoate (n-C12:0) => AMP + Phosphatidylglycerol (didodecanoyl, n-C12:0) + Diphosphate  (cytosol)
   Genes: WP_051940421.1

9. 2-acyl-glycerophospho-glycerol acyltransferase (n-C14:0) (2AGPGAT140)
   2-Acyl-sn-glycero-3-phosphoglycerol (n-C14:0) + ATP + Tetradecanoate (n-C14:0) => AMP + Phosphatidylglycerol (ditetradecanoyl, n-C14:0) + Diphosphate  (cytosol)
   Genes: WP_051940421.1

10. 2-acyl-glycerophospho-glycerol acyltransferase (n-C14:1) (2AGPGAT141)
   2-Acyl-sn-glycero-3-phosphoglycerol (n-C14:1) + ATP + Tetradecenoate (n-C14:1) => AMP + Phosphatidylglycerol (ditetradec-7-enoyl, n-C14:1) + Diphosphate  (cytosol)
   Genes: WP_051940421.1

11. 2-acyl-glycerophospho-glycerol acyltransferase (n-C16:0) (2AGPGAT160)
   2-Acyl-sn-glycero-3-phosphoglycerol (n-C16:0) + ATP + Hexadecanoate (n-C16:0) => AMP + Phosphatidylglycerol (dihexadecanoyl, n-C16:0) + Diphosphate  (cytosol)
   Genes: WP_051940421.1

12. 2-acyl-glycerophospho-glycerol acyltransferase (n-C16:1) (2AGPGAT161)
   2-Acyl-sn-glycero-3-phosphoglycerol (n-C16:1) + ATP + Hexadecenoate (n-C16:1) => AMP + Phosphatidylglycerol (dihexadec-9-enoyl, n-C16:1) + Diphosphate  (cytosol)
   Genes: WP_051940421.1

13. 2-acyl-glycerophospho-glycerol acyltransferase (n-C18:0) (2AGPGAT180)
   2-Acyl-sn-glycero-3-phosphoglycerol (n-C18:0) + ATP + Octadecanoate (n-C18:0) => AMP + Phosphatidylglycerol (dioctadecanoyl, n-C18:0) + Diphosphate  (cytosol)
   Genes: WP_051940421.1

14. 2-acyl-glycerophospho-glycerol acyltransferase (n-C18:1) (2AGPGAT181)
   2-Acyl-sn-glycero-3-phosphoglycerol (n-C18:1) + ATP + Octadecenoate (n-C18:1) => AMP + Phosphatidylglycerol (dioctadec-11-enoyl, n-C18:1) + Diphosphate  (cytosol)
   Genes: WP_051940421.1

15. Acyl-(acyl carrier protein):phosphate acyltransferase (C12:0) (ACPPAT120)
   Dodecanoyl-ACP (n-C12:0ACP) + H+ + Phosphate => Acyl carrier protein + Dodecanoly-phosphate (n-C12:0)  (cytosol)
   Genes: WP_037585653.1 or (WP_037585653.1 and WP_037587222.1)

16. Acyl-phosphate:glycerol-3-phosphate acyltransferase (C12:0) (APG3PAT120)
   Dodecanoly-phosphate (n-C12:0) + Glycerol 3-phosphate => 1-dodecanoyl-sn-glycerol 3-phosphate + H+ + Phosphate  (cytosol)
   Genes: WP_037587716.1

17. 1-tetradecanoyl-sn-glycerol 3-phosphate O-acyltransferase (n-C12:0) (AGPAT120), EC 2.3.1.51
   1-dodecanoyl-sn-glycerol 3-phosphate + Dodecanoyl-ACP (n-C12:0ACP) => Acyl carrier protein + 1,2-didodecanoyl-sn-glycerol 3-phosphate  (cytosol)
   Genes: WP_051940491.1 or WP_084224406.1 or WP_084224492.1

18. CDP-diacylglycerol synthetase (n-C12:0) (DASYN120), EC 2.7.7.41
   CTP + H+ + 1,2-didodecanoyl-sn-glycerol 3-phosphate => CDP-1,2-didodecanoylglycerol + Diphosphate  (cytosol)
   Genes: WP_037587704.1

19. Phosphatidylglycerol synthase (n-C12:0) (PGSA120), EC 2.7.8.5
   CDP-1,2-didodecanoylglycerol + Glycerol 3-phosphate => CMP + H+ + Phosphatidylglycerophosphate (didodecanoyl, n-C12:0)  (cytosol)
   Genes: WP_037587225.1

20. Phosphatidylglycerol phosphate phosphatase (n-C14:0) (PGPP120), EC 3.1.3.27
   H2O + Phosphatidylglycerophosphate (didodecanoyl, n-C12:0) => Phosphatidylglycerol (didodecanoyl, n-C12:0) + Phosphate  (cytosol)
   Genes: WP_084224479.1

21. Phosphatidylserine syntase (n-C12:0) (PSSA120), EC 2.7.8.8
   CDP-1,2-didodecanoylglycerol + L-Serine => CMP + H+ + Phosphatidylserine (didodecanoyl, n-C12:0)  (cytosol)
   Genes: WP_051940326.1

22. Phosphatidylserine decarboxylase (n-C12:0) (PSD120), EC 4.1.1.65
   H+ + Phosphatidylserine (didodecanoyl, n-C12:0) => CO2 + Phosphatidylethanolamine (didodecanoyl, n-C12:0)  (cytosol)
   Genes: WP_037586229.1

23. Phosphatidate phosphatase (n-C12:0) (PAPA120)
   H2O + 1,2-didodecanoyl-sn-glycerol 3-phosphate => 1,2-Diacyl-sn-glycerol (didodecanoyl, n-C12:0) + Phosphate  (cytosol)

24. Diacylglycerol kinase (n-C12:0) (DAGK120)
   1,2-Diacyl-sn-glycerol (didodecanoyl, n-C12:0) + ATP => ADP + H+ + 1,2-didodecanoyl-sn-glycerol 3-phosphate  (cytosol)
   Genes: WP_037585532.1

25. Acyl-(acyl carrier protein):phosphate acyltransferase (C14:0) (ACPPAT140)
   H+ + Myristoyl-ACP (n-C14:0ACP) + Phosphate => Acyl carrier protein + Tetradecanoyl-phosphate (n-C14:0)  (cytosol)
   Genes: WP_037585653.1 or (WP_037585653.1 and WP_037587222.1)

26. Acyl-phosphate:glycerol-3-phosphate acyltransferase (C14:0) (APG3PAT140)
   Glycerol 3-phosphate + Tetradecanoyl-phosphate (n-C14:0) => 1-tetradecanoyl-sn-glycerol 3-phosphate + H+ + Phosphate  (cytosol)
   Genes: WP_037587716.1

27. 1-tetradecanoyl-sn-glycerol 3-phosphate O-acyltransferase (n-C14:0) (AGPAT140), EC 2.3.1.51
   1-tetradecanoyl-sn-glycerol 3-phosphate + Myristoyl-ACP (n-C14:0ACP) => Acyl carrier protein + 1,2-ditetradecanoyl-sn-glycerol 3-phosphate  (cytosol)
   Genes: WP_051940491.1 or WP_084224406.1 or WP_084224492.1

28. CDP-diacylglycerol synthetase (n-C14:0) (DASYN140), EC 2.7.7.41
   CTP + H+ + 1,2-ditetradecanoyl-sn-glycerol 3-phosphate => CDP-1,2-ditetradecanoylglycerol + Diphosphate  (cytosol)

29. Phosphatidylglycerol synthase (n-C14:0) (PGSA140)
   CDP-1,2-ditetradecanoylglycerol + Glycerol 3-phosphate => CMP + H+ + Phosphatidylglycerophosphate (ditetradecanoyl, n-C14:0)  (cytosol)
   Genes: WP_037587225.1

30. Phosphatidylglycerol phosphate phosphatase (n-C14:0) (PGPP140)
   H2O + Phosphatidylglycerophosphate (ditetradecanoyl, n-C14:0) => Phosphatidylglycerol (ditetradecanoyl, n-C14:0) + Phosphate  (cytosol)
   Genes: WP_084224479.1

31. Phosphatidylserine syntase (n-C14:0) (PSSA140)
   CDP-1,2-ditetradecanoylglycerol + L-Serine => CMP + H+ + Phosphatidylserine (ditetradecanoyl, n-C14:0)  (cytosol)
   Genes: WP_051940326.1

32. Phosphatidylserine decarboxylase (n-C14:0) (PSD140)
   H+ + Phosphatidylserine (ditetradecanoyl, n-C14:0) => CO2 + Phosphatidylethanolamine (ditetradecanoyl, n-C14:0)  (cytosol)
   Genes: WP_037586229.1

33. Phosphatidate phosphatase (n-C14:0) (PAPA140)
   H2O + 1,2-ditetradecanoyl-sn-glycerol 3-phosphate => 1,2-Diacyl-sn-glycerol (ditetradecanoyl, n-C14:0) + Phosphate  (cytosol)

34. Diacylglycerol kinase (n-C14:0) (DAGK140)
   1,2-Diacyl-sn-glycerol (ditetradecanoyl, n-C14:0) + ATP => ADP + H+ + 1,2-ditetradecanoyl-sn-glycerol 3-phosphate  (cytosol)
   Genes: WP_037585532.1

35. Acyl-(acyl carrier protein):phosphate acyltransferase (C14:1) (ACPPAT141)
   H+ + Phosphate + Cis-tetradec-7-enoyl-[acyl-carrier protein] (n-C14:1) => Acyl carrier protein + Tetradecanoyl-phosphate (n-C14:1)  (cytosol)
   Genes: WP_037585653.1 or (WP_037585653.1 and WP_037587222.1)

36. Acyl-phosphate:glycerol-3-phosphate acyltransferase (C14:1) (APG3PAT141)
   Glycerol 3-phosphate + Tetradecanoyl-phosphate (n-C14:1) => 1-tetradec-7-enoyl-sn-glycerol 3-phosphate + H+ + Phosphate  (cytosol)
   Genes: WP_037587716.1

37. 1-tetradec-7-enoyl-sn-glycerol 3-phosphate O-acyltransferase (n-C14:1) (AGPAT141), EC 2.3.1.51
   1-tetradec-7-enoyl-sn-glycerol 3-phosphate + Cis-tetradec-7-enoyl-[acyl-carrier protein] (n-C14:1) => Acyl carrier protein + 1,2-ditetradec-7-enoyl-sn-glycerol 3-phosphate  (cytosol)
   Genes: WP_084224406.1 or WP_084224492.1

38. CDP-diacylglycerol synthetase (n-C14:1) (DASYN141), EC 2.7.7.41
   CTP + H+ + 1,2-ditetradec-7-enoyl-sn-glycerol 3-phosphate => CDP-1,2-ditetradec-7-enoylglycerol + Diphosphate  (cytosol)

39. Phosphatidylglycerol synthase (n-C14:1) (PGSA141)
   CDP-1,2-ditetradec-7-enoylglycerol + Glycerol 3-phosphate => CMP + H+ + Phosphatidylglycerophosphate (ditetradec-7-enoyl, n-C14:1)  (cytosol)
   Genes: WP_037587225.1

40. Phosphatidylglycerol phosphate phosphatase (n-C14:1) (PGPP141)
   H2O + Phosphatidylglycerophosphate (ditetradec-7-enoyl, n-C14:1) => Phosphatidylglycerol (ditetradec-7-enoyl, n-C14:1) + Phosphate  (cytosol)
   Genes: WP_084224479.1

41. Phosphatidylserine syntase (n-C14:1) (PSSA141)
   CDP-1,2-ditetradec-7-enoylglycerol + L-Serine => CMP + H+ + Phosphatidylserine (ditetradec-7-enoyl, n-C14:1)  (cytosol)
   Genes: WP_051940326.1

42. Phosphatidylserine decarboxylase (n-C14:1) (PSD141)
   H+ + Phosphatidylserine (ditetradec-7-enoyl, n-C14:1) => CO2 + Phosphatidylethanolamine (ditetradec-7-enoyl, n-C14:1)  (cytosol)
   Genes: WP_037586229.1

43. Phosphatidate phosphatase (n-C14:1) (PAPA141)
   H2O + 1,2-ditetradec-7-enoyl-sn-glycerol 3-phosphate => 1,2-Diacyl-sn-glycerol (ditetradec-7-enoyl, n-C14:1) + Phosphate  (cytosol)

44. Diacylglycerol kinase (n-C14:1) (DAGK141)
   1,2-Diacyl-sn-glycerol (ditetradec-7-enoyl, n-C14:1) + ATP => ADP + H+ + 1,2-ditetradec-7-enoyl-sn-glycerol 3-phosphate  (cytosol)
   Genes: WP_037585532.1

45. Acyl-(acyl carrier protein):phosphate acyltransferase (C16:0) (ACPPAT160)
   H+ + Palmitoyl-ACP (n-C16:0ACP) + Phosphate => Acyl carrier protein + Hexadecanoyl-phosphate (n-C16:0)  (cytosol)
   Genes: WP_037585653.1 or (WP_037585653.1 and WP_037587222.1)

46. Acyl-phosphate:glycerol-3-phosphate acyltransferase (C16:0) (APG3PAT160)
   Glycerol 3-phosphate + Hexadecanoyl-phosphate (n-C16:0) => 1-hexadecanoyl-sn-glycerol 3-phosphate + H+ + Phosphate  (cytosol)
   Genes: WP_037587716.1

47. 1-hexadecanoyl-sn-glycerol 3-phosphate O-acyltransferase (n-C16:0) (AGPAT160), EC 2.3.1.51
   1-hexadecanoyl-sn-glycerol 3-phosphate + Palmitoyl-ACP (n-C16:0ACP) => Acyl carrier protein + 1,2-dihexadecanoyl-sn-glycerol 3-phosphate  (cytosol)
   Genes: WP_051940491.1 or WP_051940600.1 or WP_084224406.1 or WP_084224492.1

48. CDP-diacylglycerol synthetase (n-C16:0) (DASYN160), EC 2.7.7.41
   CTP + H+ + 1,2-dihexadecanoyl-sn-glycerol 3-phosphate => CDP-1,2-dihexadecanoylglycerol + Diphosphate  (cytosol)
   Genes: WP_037587704.1

49. Phosphatidylglycerol synthase (n-C16:0) (PGSA160), EC 2.7.8.5
   CDP-1,2-dihexadecanoylglycerol + Glycerol 3-phosphate => CMP + H+ + Phosphatidylglycerophosphate (dihexadecanoyl, n-C16:0)  (cytosol)
   Genes: WP_037587225.1

50. Phosphatidylglycerol phosphate phosphatase (n-C16:0) (PGPP160), EC 3.1.3.27
   H2O + Phosphatidylglycerophosphate (dihexadecanoyl, n-C16:0) => Phosphatidylglycerol (dihexadecanoyl, n-C16:0) + Phosphate  (cytosol)
   Genes: WP_084224479.1

51. Phosphatidylserine syntase (n-C16:0) (PSSA160), EC 2.7.8.8
   CDP-1,2-dihexadecanoylglycerol + L-Serine => CMP + H+ + Phosphatidylserine (dihexadecanoyl, n-C16:0)  (cytosol)
   Genes: WP_051940326.1

52. Phosphatidylserine decarboxylase (n-C16:0) (PSD160), EC 4.1.1.65
   H+ + Phosphatidylserine (dihexadecanoyl, n-C16:0) => CO2 + Phosphatidylethanolamine (dihexadecanoyl, n-C16:0)  (cytosol)
   Genes: WP_037586229.1

53. Phosphatidate phosphatase (n-C16:0) (PAPA160), EC 3.1.3.4
   H2O + 1,2-dihexadecanoyl-sn-glycerol 3-phosphate => 1,2-Diacyl-sn-glycerol (dihexadecanoyl, n-C16:0) + Phosphate  (cytosol)

54. Diacylglycerol kinase (n-C16:0) (DAGK160), EC 2.7.1.107
   1,2-Diacyl-sn-glycerol (dihexadecanoyl, n-C16:0) + ATP => ADP + H+ + 1,2-dihexadecanoyl-sn-glycerol 3-phosphate  (cytosol)
   Genes: WP_037585532.1

55. Acyl-(acyl carrier protein):phosphate acyltransferase (C16:1) (ACPPAT161)
   H+ + Cis-hexadec-9-enoyl-[acyl-carrier protein] (n-C16:1) + Phosphate => Acyl carrier protein + Hexadecanoyl-phosphate (n-C16:1)  (cytosol)
   Genes: WP_037585653.1 or (WP_037585653.1 and WP_037587222.1)

56. Acyl-phosphate:glycerol-3-phosphate acyltransferase (C16:1) (APG3PAT161)
   Glycerol 3-phosphate + Hexadecanoyl-phosphate (n-C16:1) => 1-hexadec-9-enoyl-sn-glycerol 3-phosphate + H+ + Phosphate  (cytosol)
   Genes: WP_037587716.1

57. 1-hexadec-7-enoyl-sn-glycerol 3-phosphate O-acyltransferase (n-C16:1) (AGPAT161), EC 2.3.1.51
   1-hexadec-9-enoyl-sn-glycerol 3-phosphate + Cis-hexadec-9-enoyl-[acyl-carrier protein] (n-C16:1) => Acyl carrier protein + 1,2-dihexadec-9-enoyl-sn-glycerol 3-phosphate  (cytosol)
   Genes: WP_051940491.1 or WP_084224406.1 or WP_084224492.1

58. CDP-diacylglycerol synthetase (n-C16:1) (DASYN161), EC 2.7.7.41
   CTP + H+ + 1,2-dihexadec-9-enoyl-sn-glycerol 3-phosphate => CDP-1,2-dihexadec-9-enoylglycerol + Diphosphate  (cytosol)
   Genes: WP_037587704.1

59. Phosphatidylglycerol synthase (n-C16:1) (PGSA161), EC 2.7.8.5
   CDP-1,2-dihexadec-9-enoylglycerol + Glycerol 3-phosphate => CMP + H+ + Phosphatidylglycerophosphate (dihexadec-9-enoyl, n-C16:1)  (cytosol)
   Genes: WP_037587225.1

60. Phosphatidylglycerol phosphate phosphatase (n-C16:1) (PGPP161), EC 3.1.3.27
   H2O + Phosphatidylglycerophosphate (dihexadec-9-enoyl, n-C16:1) => Phosphatidylglycerol (dihexadec-9-enoyl, n-C16:1) + Phosphate  (cytosol)
   Genes: WP_084224479.1

61. Phosphatidylserine syntase (n-C16:1) (PSSA161), EC 2.7.8.8
   CDP-1,2-dihexadec-9-enoylglycerol + L-Serine => CMP + H+ + Phosphatidylserine (dihexadec-9-enoyl, n-C16:1)  (cytosol)
   Genes: WP_051940326.1

62. Phosphatidylserine decarboxylase (n-C16:1) (PSD161), EC 4.1.1.65
   H+ + Phosphatidylserine (dihexadec-9-enoyl, n-C16:1) => CO2 + Phosphatidylethanolamine (dihexadec-9enoyl, n-C16:1)  (cytosol)
   Genes: WP_037586229.1

63. Acyl-(acyl carrier protein):phosphate acyltransferase (C18:0) (ACPPAT180)
   H+ + Octadecanoyl-ACP (n-C18:0ACP) + Phosphate => Acyl carrier protein + Octadecanoyl-phosphate (n-C18:0)  (cytosol)
   Genes: WP_037585653.1 or (WP_037585653.1 and WP_037587222.1)

64. Acyl-phosphate:glycerol-3-phosphate acyltransferase (C18:0) (APG3PAT180)
   Glycerol 3-phosphate + Octadecanoyl-phosphate (n-C18:0) => 1-octadecanoyl-sn-glycerol 3-phosphate + H+ + Phosphate  (cytosol)
   Genes: WP_037587716.1

65. 1-octadecanoyl-sn-glycerol 3-phosphate O-acyltransferase (n-C18:0) (AGPAT180), EC 2.3.1.51
   1-octadecanoyl-sn-glycerol 3-phosphate + Octadecanoyl-ACP (n-C18:0ACP) => Acyl carrier protein + 1,2-dioctadecanoyl-sn-glycerol 3-phosphate  (cytosol)
   Genes: WP_051940491.1 or WP_084224406.1 or WP_084224492.1

66. CDP-diacylglycerol synthetase (n-C18:0) (DASYN180), EC 2.7.7.41
   CTP + H+ + 1,2-dioctadecanoyl-sn-glycerol 3-phosphate => CDP-1,2-dioctadecanoylglycerol + Diphosphate  (cytosol)
   Genes: WP_037587704.1

67. Phosphatidylglycerol synthase (n-C18:0) (PGSA180), EC 2.7.8.5
   CDP-1,2-dioctadecanoylglycerol + Glycerol 3-phosphate => CMP + H+ + Phosphatidylglycerophosphate (dioctadecanoyl, n-C18:0)  (cytosol)
   Genes: WP_037587225.1

68. Phosphatidylglycerol phosphate phosphatase (n-C18:0) (PGPP180), EC 3.1.3.27
   H2O + Phosphatidylglycerophosphate (dioctadecanoyl, n-C18:0) => Phosphatidylglycerol (dioctadecanoyl, n-C18:0) + Phosphate  (cytosol)
   Genes: WP_084224479.1

69. Phosphatidylserine syntase (n-C18:0) (PSSA180), EC 2.7.8.8
   CDP-1,2-dioctadecanoylglycerol + L-Serine => CMP + H+ + Phosphatidylserine (dioctadecanoyl, n-C18:0)  (cytosol)
   Genes: WP_051940326.1

70. Phosphatidylserine decarboxylase (n-C18:0) (PSD180), EC 4.1.1.65
   H+ + Phosphatidylserine (dioctadecanoyl, n-C18:0) => CO2 + Phosphatidylethanolamine (dioctadecanoyl, n-C18:0)  (cytosol)
   Genes: WP_037586229.1

71. Acyl-(acyl carrier protein):phosphate acyltransferase (C18:1) (ACPPAT181)
   H+ + Cis-octadec-11-enoyl-[acyl-carrier protein] (n-C18:1) + Phosphate => Acyl carrier protein + Octadecanoyl-phosphate (n-C18:1)  (cytosol)
   Genes: WP_037585653.1 or (WP_037585653.1 and WP_037587222.1)

72. Acyl-phosphate:glycerol-3-phosphate acyltransferase (C18:1) (APG3PAT181)
   Glycerol 3-phosphate + Octadecanoyl-phosphate (n-C18:1) => 1-octadec-11-enoyl-sn-glycerol 3-phosphate + H+ + Phosphate  (cytosol)
   Genes: WP_037587716.1

73. 1-octadec-7-enoyl-sn-glycerol 3-phosphate O-acyltransferase (n-C18:1) (AGPAT181), EC 2.3.1.51
   1-octadec-11-enoyl-sn-glycerol 3-phosphate + Cis-octadec-11-enoyl-[acyl-carrier protein] (n-C18:1) => Acyl carrier protein + 1,2-dioctadec-11-enoyl-sn-glycerol 3-phosphate  (cytosol)
   Genes: WP_051940491.1 or WP_084224406.1 or WP_084224492.1

74. CDP-diacylglycerol synthetase (n-C18:1) (DASYN181), EC 2.7.7.41
   CTP + H+ + 1,2-dioctadec-11-enoyl-sn-glycerol 3-phosphate => CDP-1,2-dioctadec-11-enoylglycerol + Diphosphate  (cytosol)
   Genes: WP_037587704.1

75. Phosphatidylglycerol synthase (n-C18:1) (PGSA181), EC 2.7.8.5
   CDP-1,2-dioctadec-11-enoylglycerol + Glycerol 3-phosphate => CMP + H+ + Phosphatidylglycerophosphate (dioctadec-11-enoyl, n-C18:1)  (cytosol)
   Genes: WP_037587225.1

76. Phosphatidylglycerol phosphate phosphatase (n-C18:1) (PGPP181), EC 3.1.3.27
   H2O + Phosphatidylglycerophosphate (dioctadec-11-enoyl, n-C18:1) => Phosphatidylglycerol (dioctadec-11-enoyl, n-C18:1) + Phosphate  (cytosol)
   Genes: WP_084224479.1

77. Phosphatidylserine syntase (n-C18:1) (PSSA181), EC 2.7.8.8
   CDP-1,2-dioctadec-11-enoylglycerol + L-Serine => CMP + H+ + Phosphatidylserine (dioctadec-11-enoyl, n-C18:1)  (cytosol)
   Genes: WP_051940326.1

78. Phosphatidylserine decarboxylase (n-C18:1) (PSD181), EC 4.1.1.65
   H+ + Phosphatidylserine (dioctadec-11-enoyl, n-C18:1) => CO2 + Phosphatidylethanolamine (dioctadec-11-enoyl, n-C18:1)  (cytosol)
   Genes: WP_037586229.1

79. Diacylglycerol kinase (n-C16:1) (DAGK161)
   1,2-Diacyl-sn-glycerol (dihexadec-9-enoyl, n-C16:1) + ATP => ADP + H+ + 1,2-dihexadec-9-enoyl-sn-glycerol 3-phosphate  (cytosol)
   Genes: WP_037585532.1

80. Diacylglycerol kinase (n-C18:0) (DAGK180)
   1,2-Diacyl-sn-glycerol (dioctadecanoyl, n-C18:0) + ATP => ADP + H+ + 1,2-dioctadecanoyl-sn-glycerol 3-phosphate  (cytosol)
   Genes: WP_037585532.1

81. Diacylglycerol kinase (n-C18:1) (DAGK181)
   1,2-Diacyl-sn-glycerol (dioctadec-11-enoyl, n-C18:1) + ATP => ADP + H+ + 1,2-dioctadec-11-enoyl-sn-glycerol 3-phosphate  (cytosol)
   Genes: WP_037585532.1

82. Phosphatidylglycerol phosphate phosphatase (periplasm, n-C14:0) (PGPP120pp), EC 3.1.3.27
   H2O + Phosphatidylglycerophosphate (didodecanoyl, n-C12:0) => Phosphatidylglycerol (didodecanoyl, n-C12:0) + Phosphate  (periplasm)
   Genes: WP_084224479.1

83. Cardiolipin synthase (periplasmic, n-C12:0) (CLPNS120pp)
   2 Phosphatidylglycerol (didodecanoyl, n-C12:0) <=> Cardiolipin (tetradodecanoyl, n-C12:0) + Glycerol  (periplasm)
   Genes: WP_037585987.1 or WP_037586294.1

84. Cardiolipin hydrolase (periplasm, n-C12:0) (CLPNH120pp)
   Cardiolipin (tetradodecanoyl, n-C12:0) + H2O => H+ + 1,2-didodecanoyl-sn-glycerol 3-phosphate + Phosphatidylglycerol (didodecanoyl, n-C12:0)  (periplasm)

85. Phospholipase A2 (phosphatidate, n-C12:0) (periplasm) (PLIPA2A120pp), EC 3.1.1.4
   H2O + 1,2-didodecanoyl-sn-glycerol 3-phosphate => 1-dodecanoyl-sn-glycerol 3-phosphate + Dodecanoate (n-C12:0) + H+  (periplasm)
   Genes: WP_037585926.1

86. Lysophospholipase L1 (2-acylglycerophosphotidate, n-C12:0) (periplasm) (LPLIPAL1A120pp), EC 3.1.1.5
   1-dodecanoyl-sn-glycerol 3-phosphate + H2O => Dodecanoate (n-C12:0) + Glycerol 3-phosphate + H+  (periplasm)
   Genes: WP_037586721.1